Organism: Calamus simplicifolius
Source: MapMan bin assignment (PLAZA 5.0)

Genes assigned to this bin (3):
- CALSI_Maker00000704
- CALSI_Maker00028763
- CALSI_Maker00038978

MapMan bin: Carbohydrate metabolism > plastidial glycolysis > phosphoglycerate mutase
Identifier: 3.12.6
Parent bin: Carbohydrate metabolism > plastidial glycolysis
